Heparan sulfate biosynthesis in Platysteira castanea

Class: Glycan metabolism. Proteins placed by automatic annotation (unreviewed entries).

Member: [heparan sulfate]-glucosamine N-sulfotransferase (EC 2.8.2.8). Genes: Ndst1 (DYACAS_R11958, A0A7K5V8Z2)
  alpha-D-glucosaminyl-[heparan sulfate](n) + 3'-phosphoadenylyl sulfate = N-sulfo-alpha-D-glucosaminyl-[heparan sulfate](n) + adenosine 3',5'-bisphosphate + 2 H(+) [RHEA:21980]
Member: protein xylosyltransferase (EC 2.4.2.26). Genes: Xylt1 (DYACAS_R10266, A0A7K5UUY3), Xylt2 (DYACAS_R12365, A0A7K5V569)
  L-seryl-[protein] + UDP-alpha-D-xylose = 3-O-(beta-D-xylosyl)-L-seryl-[protein] + UDP + H(+) [RHEA:50192]
Other members. Genes: Ndst2 (DYACAS_R06010, A0A7K5USE3), Ndst4 (DYACAS_R03767, A0A7K5V832), Ndst3 (DYACAS_R09740, A0A7K5VD52)
